A KEGG organism pathway
Organism: Taylorella equigenitalis 14/56 (Prokaryotes > Bacteria > Betaproteobacteria > Taylorella)
Genes are placed on KEGG's reference pathway by orthology. The organism may not use every step.

## Genes
- KUK_0962: DNA polymerase III, epsilon subunit [K02342; EC 2.7.7.7]
- dnaQ (KUK_0963): DNA polymerase III, epsilon subunit [K02342; EC 2.7.7.7]
- dnaE2 (KUK_0992): DNA polymerase III, alpha subunit [K02337; EC 2.7.7.7]
- holB (KUK_0659): DNA polymerase III, delta' subunit [K02341; EC 2.7.7.7]
- holA (KUK_0453): =putative DNA polymerase III, delta subunit [K02340; EC 2.7.7.7]
- holC (KUK_0044): DNA polymerase III chi subunit [K02339; EC 2.7.7.7]
- KUK_0872: DNA polymerase III beta subunit [K02338; EC 2.7.7.7]
- dnaB (KUK_0235): replicative DNA helicase [K02314; EC 5.6.2.3]
- dnaG (KUK_0382): DNA primase [K02316; EC 2.7.7.101]
- ssb7 (KUK_0792): single-stranded DNA-binding protein [K03111]
- ssb2 (KUK_0793): single-stranded DNA-binding protein [K03111]
- rnhA (KUK_0301): ribonuclease H [K03469; EC 3.1.26.4]
- rnhB (KUK_0646): ribonuclease HII [K03470; EC 3.1.26.4]
- polA (KUK_0218): DNA polymerase I [K02335; EC 2.7.7.7]
- ligA (KUK_0082): DNA ligase [K01972; EC 6.5.1.2]

The pathway described above: DNA replication - Taylorella equigenitalis 14/56
KEGG pathway teg03030
Class: Genetic Information Processing > Replication and repair
